# RNA processing > RNA modification > pseudouridylation

Organism: Ananas comosus
Source: MapMan bin assignment (PLAZA 5.0)

RNA processing > RNA modification > pseudouridylation > tRNA pseudouridine synthase (TruA) (6):
- Aco008314
- Aco009596
- Aco022112
- LOC109707987 (tRNA pseudouridine synthase A, mitochondrial-like)
- LOC109723525 (tRNA pseudouridine synthase A)
- LOC109724134 (putative tRNA pseudouridine synthase)

RNA processing > RNA modification > pseudouridylation > tRNA pseudouridine synthase (TruB) (1):
Aco013524

RNA processing > RNA modification > pseudouridylation > tRNA pseudouridine synthase (TruD) (1):
Aco002162

RNA processing > RNA modification > pseudouridylation > dual-specificity tRNA/rRNA pseudouridine synthase (RluA) (6):
- LOC109723477 (RNA pseudouridine synthase 7)
- LOC109727730 (RNA pseudouridine synthase 2, chloroplastic)
- Aco019830
- Aco013713
- Aco024090
- LOC109724304 (RNA pseudouridine synthase 5)

RNA processing > RNA modification > pseudouridylation > tRNA pseudouridine synthase (Pus10) (1):
LOC109713873

Identifier: 16.5.3
Parent bin: RNA processing > RNA modification
Child terms with annotated genes: RNA processing > RNA modification > pseudouridylation > tRNA pseudouridine synthase (TruA) (6); RNA processing > RNA modification > pseudouridylation > tRNA pseudouridine synthase (TruB) (1); RNA processing > RNA modification > pseudouridylation > tRNA pseudouridine synthase (TruD) (1); RNA processing > RNA modification > pseudouridylation > dual-specificity tRNA/rRNA pseudouridine synthase (RluA) (6); RNA processing > RNA modification > pseudouridylation > tRNA pseudouridine synthase (Pus10) (1)
